Organism: Microbulbifer aggregans. Proteins placed by automatic annotation (unreviewed entries).

Member: phosphogluconate dehydratase (EC 4.2.1.12). Genes: edd (AUP74_00055, A0A1C9W306)
  6-phospho-D-gluconate = 2-dehydro-3-deoxy-6-phospho-D-gluconate + H2O [RHEA:17277]

Pathway: Entner-Doudoroff pathway (carbohydrate metabolism) in Microbulbifer aggregans.
